# Multi-process regulation > calcium-dependent signalling > calcium sensor and kinase (CCaMK)

Organism: Cucumis sativus L.
Source: MapMan bin assignment (PLAZA 5.0)

Genes assigned to this bin (1):
- CsaV3_6G004640

Identifier: 27.7.5
Parent bin: Multi-process regulation > calcium-dependent signalling
